DUMP biosynthesis in Planctopirus hydrillae

Class: Pyrimidine metabolism. Proteins placed by automatic annotation (unreviewed entries).

Sub-pathway: dUMP from dCTP
Step 1 of 1: dCTP deaminase (dUMP-forming) (EC 3.5.4.30). Genes: dcd (A6X21_19005, A0A1C3EJ30)
  dCTP + 2 H2O = dUMP + NH4(+) + diphosphate [RHEA:19205]
